Vancomycin resistance - Bacillus thuringiensis serovar konkukian 97-27
KEGG pathway btk01502
Organism: Bacillus thuringiensis serovar konkukian 97-27 (Prokaryotes > Bacteria > Bacilli > Bacillus)
The steps and any description are KEGG's general ones. This genome's genes are matched to them by orthology.
Class: Human Diseases > Drug resistance: antimicrobial

## Interactions and regulation (reference wiring, genes placed by orthology)
- Key: -> activation, -| inhibition, => induced expression, =| repressed expression, --- binding, -+- dissociation, ..> indirect effect, -/- lost interaction, ... state change.
- BT9727_4744 [vanRB] => dacA group (dacA, dacF, vanY, BT9727_1885 [vanY])

## Genes
- BT9727_4744: response regulator [K18344]
- ddl (BT9727_0217): D-alanine--D-alanine ligase [K01921; EC 6.3.2.4]
- ddlB (BT9727_2390): D-alanine--D-alanine ligase [K01921; EC 6.3.2.4]
- alr (BT9727_0224): alanine racemase [K01775; EC 5.1.1.1]
- dal (BT9727_1894): alanine racemase [K01775; EC 5.1.1.1]
- murF (BT9727_0218): UDP-N-acetylmuramoyl-tripeptide--D-alanyl-D-alanine ligase (UDP-N-acetylmuramoylalanyl-D-glutamyl-2,6-diaminopimelate--D-alanyl-D-alanine ligase) [K01929; EC 6.3.2.10]
- murF (BT9727_1998): UDP-N-acetylmuramoylalanyl-D-glutamyl-2,6-diaminopimelate--D-alanyl-D-alanyl ligase [K01929; EC 6.3.2.10]
- murY (BT9727_3655): phospho-N-acetylmuramoyl-pentapeptide-transferase [K01000; EC 2.7.8.13]
- murG (BT9727_3652): UDP-N-acetylglucosamine--N-acetylmuramyl-(pentapeptide) [K02563; EC 2.4.1.227]
- murG (BT9727_3994): UDP-N-acetylglucosamine--N-acetylmuramyl-(pentapeptide) pyrophosphoryl-undecaprenol N-acetylglucosamine transferase [K02563; EC 2.4.1.227]
- BT9727_1885: D-alanyl-D-alanine carboxypeptidase [K07260; EC 3.4.17.14]
- dacA (BT9727_2308): D-alanyl-D-alanine carboxypeptidase family protein [K07260; EC 3.4.17.14]
- dacF (BT9727_4249): D-alanyl-D-alanine carboxypeptidase [K07260; EC 3.4.17.14]
- vanY (BT9727_4581): D-alanyl-D-alanine carboxypeptidase [K07260; EC 3.4.17.14]
